AMP biosynthesis via de novo pathway in Pelagibacterium lacus

Class: Purine metabolism. Proteins placed by automatic annotation (unreviewed entries).

Sub-pathway: AMP from IMP
Step 1 of 2: adenylosuccinate synthase (EC 6.3.4.4). Genes: purA (DVH29_12595, A0A369W0R4)
  IMP + L-aspartate + GTP = N(6)-(1,2-dicarboxyethyl)-AMP + GDP + phosphate + 2 H(+) [RHEA:15753]
Step 2 of 2: adenylosuccinate lyase (EC 4.3.2.2). Genes: DVH29_02615 (A0A369W6U8)
  N(6)-(1,2-dicarboxyethyl)-AMP = fumarate + AMP [RHEA:16853]
  (2S)-2-[5-amino-1-(5-phospho-beta-D-ribosyl)imidazole-4-carboxamido]succinate = 5-amino-1-(5-phospho-beta-D-ribosyl)imidazole-4-carboxamide + fumarate [RHEA:23920]
